Organism: Picathartes gymnocephalus. Proteins placed by automatic annotation (unreviewed entries).

Sub-pathway: XMP from IMP
Step 1 of 1: IMP dehydrogenase (EC 1.1.1.205). Genes: Impdh2 (PICGYM_R11479, A0A851BVG4)
  IMP + NAD(+) + H2O = XMP + NADH + H(+) [RHEA:11708]

Pathway: XMP biosynthesis via de novo pathway (purine metabolism) in Picathartes gymnocephalus.
